RNA biosynthesis > RNA polymerase II-dependent transcription > transcription co-activation > MEDIATOR complex > tail module > component MED16
Solanum lycopersicum, MapMan bin assignment (PLAZA 5.0)

Identifier: 15.3.4.4.3.6
Parent bin: RNA biosynthesis > RNA polymerase II-dependent transcription > transcription co-activation > MEDIATOR complex > tail module

Genes assigned to this bin (1):
- LOC101267765 (mediator of RNA polymerase II transcription subunit 16)
